Organism: Mixta gaviniae. Proteins placed by automatic annotation (unreviewed entries).

Sub-pathway: L-serine from 3-phospho-D-glycerate
Step 1 of 3: phosphoglycerate dehydrogenase (EC 1.1.1.95); 2-oxoglutarate reductase (EC 1.1.1.399). Genes: C2E15_17275 (A0A1X1E9V4)
  (2R)-3-phosphoglycerate + NAD(+) = 3-phosphooxypyruvate + NADH + H(+) [RHEA:12641]
  (R)-2-hydroxyglutarate + NAD(+) = 2-oxoglutarate + NADH + H(+) [RHEA:49612]
Step 2 of 3: phosphoserine transaminase (EC 2.6.1.52). Genes: serC (C2E15_07625, A0A2L0IEB6)
  O-phospho-L-serine + 2-oxoglutarate = 3-phosphooxypyruvate + L-glutamate [RHEA:14329]
  4-(phosphooxy)-L-threonine + 2-oxoglutarate = (R)-3-hydroxy-2-oxo-4-phosphooxybutanoate + L-glutamate [RHEA:16573]
Step 3 of 3: phosphoserine phosphatase (EC 3.1.3.3). Genes: serB (C2E15_03930, A0A2L0ICH9)
  O-phospho-D-serine + H2O = D-serine + phosphate [RHEA:24873]
  O-phospho-L-serine + H2O = L-serine + phosphate [RHEA:21208]

Pathway: L-serine biosynthesis (amino-acid biosynthesis) in Mixta gaviniae.
